orange1.1g012156m.g targets
Citrus sinensis, PlantRegMap

Method: promoter scan with the factor's binding motif, no further support

Genes with the motif in their promoter (492):
orange1.1g043586m.g, orange1.1g033540m.g, orange1.1g008030m.g, orange1.1g010380m.g, orange1.1g044679m.g, orange1.1g024910m.g, orange1.1g005344m.g, orange1.1g022834m.g, orange1.1g035667m.g, orange1.1g029982m.g, orange1.1g019760m.g, orange1.1g027662m.g, orange1.1g026841m.g, orange1.1g033158m.g, orange1.1g045232m.g, orange1.1g044218m.g, orange1.1g046302m.g, orange1.1g024489m.g, orange1.1g013446m.g, orange1.1g034187m.g, orange1.1g045014m.g, orange1.1g013231m.g, orange1.1g036227m.g, orange1.1g002782m.g, orange1.1g031460m.g,
orange1.1g025287m.g, orange1.1g047299m.g, orange1.1g020387m.g, orange1.1g005092m.g, orange1.1g033266m.g, orange1.1g036308m.g, orange1.1g041011m.g, orange1.1g039524m.g, orange1.1g024633m.g, orange1.1g013239m.g, orange1.1g007531m.g, orange1.1g000115m.g, orange1.1g043430m.g, orange1.1g047330m.g, orange1.1g005363m.g, orange1.1g015797m.g, orange1.1g041609m.g, orange1.1g045812m.g, orange1.1g023982m.g, orange1.1g042035m.g, orange1.1g037696m.g, orange1.1g029127m.g, orange1.1g014598m.g, orange1.1g017862m.g, orange1.1g019871m.g,
orange1.1g016587m.g, orange1.1g037441m.g, orange1.1g042896m.g, orange1.1g000262m.g, orange1.1g032080m.g, orange1.1g034361m.g, orange1.1g044265m.g, orange1.1g009022m.g, orange1.1g017854m.g, orange1.1g014813m.g, orange1.1g036472m.g, orange1.1g007776m.g, orange1.1g010804m.g, orange1.1g010062m.g, orange1.1g002043m.g, orange1.1g022867m.g, orange1.1g012750m.g, orange1.1g028872m.g, orange1.1g008110m.g, orange1.1g001277m.g, orange1.1g023155m.g, orange1.1g009301m.g, orange1.1g043355m.g, orange1.1g042280m.g, orange1.1g027999m.g,
orange1.1g044091m.g, orange1.1g023433m.g, orange1.1g013717m.g, orange1.1g042755m.g, orange1.1g026469m.g, orange1.1g034486m.g, orange1.1g045342m.g, orange1.1g011565m.g, orange1.1g038161m.g, orange1.1g007330m.g, orange1.1g039237m.g, orange1.1g012625m.g, orange1.1g048209m.g, orange1.1g012672m.g, orange1.1g009118m.g, orange1.1g036972m.g, orange1.1g015871m.g, orange1.1g041323m.g, orange1.1g031697m.g, orange1.1g025919m.g, orange1.1g047637m.g, orange1.1g005803m.g, orange1.1g040569m.g, orange1.1g007327m.g, orange1.1g044474m.g,
orange1.1g007050m.g, orange1.1g032350m.g, orange1.1g048053m.g, orange1.1g047074m.g, orange1.1g043597m.g, orange1.1g006831m.g, orange1.1g018218m.g, orange1.1g031786m.g, orange1.1g040360m.g, orange1.1g004829m.g, orange1.1g014251m.g, orange1.1g004129m.g, orange1.1g001559m.g, orange1.1g012004m.g, orange1.1g006045m.g, orange1.1g040220m.g, orange1.1g003994m.g, orange1.1g024243m.g, orange1.1g027771m.g, orange1.1g041298m.g, orange1.1g027515m.g, orange1.1g025092m.g, orange1.1g013197m.g, orange1.1g016422m.g, orange1.1g028066m.g,
orange1.1g004084m.g, orange1.1g001054m.g, orange1.1g038419m.g, orange1.1g037256m.g, orange1.1g011721m.g, orange1.1g034732m.g, orange1.1g027237m.g, orange1.1g021272m.g, orange1.1g031916m.g, orange1.1g045475m.g, orange1.1g038087m.g, orange1.1g005105m.g, orange1.1g045545m.g, orange1.1g038180m.g, orange1.1g019546m.g, orange1.1g022740m.g, orange1.1g007921m.g, orange1.1g012298m.g, orange1.1g039319m.g, orange1.1g017256m.g, orange1.1g046430m.g, orange1.1g001465m.g, orange1.1g023175m.g, orange1.1g017195m.g, orange1.1g013118m.g,
orange1.1g000969m.g, orange1.1g004568m.g, orange1.1g013973m.g, orange1.1g013264m.g, orange1.1g038672m.g, orange1.1g045010m.g, orange1.1g046197m.g, orange1.1g010748m.g, orange1.1g026212m.g, orange1.1g018791m.g, orange1.1g035568m.g, orange1.1g003905m.g, orange1.1g028138m.g, orange1.1g027376m.g, orange1.1g031432m.g, orange1.1g044450m.g, orange1.1g034154m.g, orange1.1g029885m.g, orange1.1g015658m.g, orange1.1g024143m.g, orange1.1g004024m.g, orange1.1g038005m.g, orange1.1g013075m.g, orange1.1g017213m.g, orange1.1g004120m.g,
orange1.1g048685m.g, orange1.1g017778m.g, orange1.1g020041m.g, orange1.1g048530m.g, orange1.1g040619m.g, orange1.1g019125m.g, orange1.1g019168m.g, orange1.1g047740m.g, orange1.1g048791m.g, orange1.1g005373m.g, orange1.1g029693m.g, orange1.1g030717m.g, orange1.1g012370m.g, orange1.1g047086m.g, orange1.1g026949m.g, orange1.1g025410m.g, orange1.1g011877m.g, orange1.1g036779m.g, orange1.1g003025m.g, orange1.1g011817m.g, orange1.1g031237m.g, orange1.1g032151m.g, orange1.1g035679m.g, orange1.1g040112m.g, orange1.1g011867m.g,
orange1.1g003241m.g, orange1.1g001177m.g, orange1.1g031500m.g, orange1.1g005934m.g, orange1.1g007928m.g, orange1.1g031759m.g, orange1.1g030351m.g, orange1.1g034455m.g, orange1.1g026573m.g, orange1.1g029496m.g, orange1.1g021656m.g, orange1.1g032375m.g, orange1.1g006641m.g, orange1.1g003973m.g, orange1.1g011148m.g, orange1.1g041172m.g, orange1.1g008624m.g, orange1.1g022116m.g, orange1.1g035451m.g, orange1.1g030050m.g, orange1.1g017709m.g, orange1.1g034913m.g, orange1.1g037584m.g, orange1.1g015427m.g, orange1.1g012170m.g,
orange1.1g013076m.g, orange1.1g029378m.g, orange1.1g048713m.g, orange1.1g018517m.g, orange1.1g030446m.g, orange1.1g026739m.g, orange1.1g016457m.g, orange1.1g000815m.g, orange1.1g001242m.g, orange1.1g007133m.g, orange1.1g036517m.g, orange1.1g027531m.g, orange1.1g007400m.g, orange1.1g002617m.g, orange1.1g005032m.g, orange1.1g004687m.g, orange1.1g009728m.g, orange1.1g031389m.g, orange1.1g027529m.g, orange1.1g008942m.g, orange1.1g039882m.g, orange1.1g046592m.g, orange1.1g007892m.g, orange1.1g040253m.g, orange1.1g001263m.g,
orange1.1g015519m.g, orange1.1g019747m.g, orange1.1g006621m.g, orange1.1g037279m.g, orange1.1g033826m.g, orange1.1g046684m.g, orange1.1g028133m.g, orange1.1g010701m.g, orange1.1g035517m.g, orange1.1g011823m.g, orange1.1g015229m.g, orange1.1g012654m.g, orange1.1g016512m.g, orange1.1g035111m.g, orange1.1g038546m.g, orange1.1g005440m.g, orange1.1g041100m.g, orange1.1g033507m.g, orange1.1g005064m.g, orange1.1g019278m.g, orange1.1g041545m.g, orange1.1g005735m.g, orange1.1g031463m.g, orange1.1g031851m.g, orange1.1g015755m.g,
orange1.1g007262m.g, orange1.1g021203m.g, orange1.1g026721m.g, orange1.1g041285m.g, orange1.1g037100m.g, orange1.1g025479m.g, orange1.1g048710m.g, orange1.1g004067m.g, orange1.1g033470m.g, orange1.1g045493m.g, orange1.1g028130m.g, orange1.1g027680m.g, orange1.1g011678m.g, orange1.1g037743m.g, orange1.1g035362m.g, orange1.1g035291m.g, orange1.1g010783m.g, orange1.1g037002m.g, orange1.1g037825m.g, orange1.1g016137m.g, orange1.1g048830m.g, orange1.1g011423m.g, orange1.1g020799m.g, orange1.1g010024m.g, orange1.1g043929m.g,
orange1.1g039881m.g, orange1.1g009380m.g, orange1.1g033454m.g, orange1.1g011306m.g, orange1.1g045314m.g, orange1.1g007960m.g, orange1.1g011711m.g, orange1.1g011939m.g, orange1.1g019151m.g, orange1.1g022218m.g, orange1.1g013114m.g, orange1.1g043617m.g, orange1.1g012205m.g, orange1.1g041368m.g, orange1.1g046709m.g, orange1.1g019165m.g, orange1.1g022473m.g, orange1.1g047355m.g, orange1.1g015255m.g, orange1.1g033511m.g, orange1.1g035457m.g, orange1.1g044380m.g, orange1.1g004762m.g, orange1.1g013165m.g, orange1.1g013320m.g,
orange1.1g042673m.g, orange1.1g016359m.g, orange1.1g010727m.g, orange1.1g014492m.g, orange1.1g027908m.g, orange1.1g039096m.g, orange1.1g003567m.g, orange1.1g014493m.g, orange1.1g008096m.g, orange1.1g017665m.g, orange1.1g040993m.g, orange1.1g012448m.g, orange1.1g011173m.g, orange1.1g032103m.g, orange1.1g018944m.g, orange1.1g045501m.g, orange1.1g031981m.g, orange1.1g043937m.g, orange1.1g010268m.g, orange1.1g025990m.g, orange1.1g014800m.g, orange1.1g047574m.g, orange1.1g020273m.g, orange1.1g011821m.g, orange1.1g011107m.g,
orange1.1g026871m.g, orange1.1g028735m.g, orange1.1g011642m.g, orange1.1g025155m.g, orange1.1g005657m.g, orange1.1g031883m.g, orange1.1g043847m.g, orange1.1g038229m.g, orange1.1g029360m.g, orange1.1g018478m.g, orange1.1g028955m.g, orange1.1g005837m.g, orange1.1g046022m.g, orange1.1g041782m.g, orange1.1g041976m.g, orange1.1g029037m.g, orange1.1g006875m.g, orange1.1g026861m.g, orange1.1g009786m.g, orange1.1g002824m.g, orange1.1g030668m.g, orange1.1g041878m.g, orange1.1g021436m.g, orange1.1g034402m.g, orange1.1g015435m.g,
orange1.1g011805m.g, orange1.1g006022m.g, orange1.1g038048m.g, orange1.1g032804m.g, orange1.1g010640m.g, orange1.1g004218m.g, orange1.1g013572m.g, orange1.1g018992m.g, orange1.1g014000m.g, orange1.1g026214m.g, orange1.1g035495m.g, orange1.1g034768m.g, orange1.1g032234m.g, orange1.1g024579m.g, orange1.1g048356m.g, orange1.1g037894m.g, orange1.1g014118m.g, orange1.1g008946m.g, orange1.1g000878m.g, orange1.1g018916m.g, orange1.1g012179m.g, orange1.1g015503m.g, orange1.1g043702m.g, orange1.1g035305m.g, orange1.1g004919m.g,
orange1.1g013181m.g, orange1.1g047712m.g, orange1.1g040353m.g, orange1.1g007216m.g, orange1.1g024863m.g, orange1.1g031895m.g, orange1.1g020473m.g, orange1.1g028060m.g, orange1.1g028369m.g, orange1.1g034971m.g, orange1.1g002488m.g, orange1.1g006131m.g, orange1.1g021099m.g, orange1.1g019011m.g, orange1.1g001966m.g, orange1.1g010868m.g, orange1.1g034881m.g, orange1.1g020314m.g, orange1.1g047019m.g, orange1.1g019345m.g, orange1.1g042074m.g, orange1.1g032600m.g, orange1.1g011623m.g, orange1.1g035513m.g, orange1.1g026696m.g,
orange1.1g041279m.g, orange1.1g027928m.g, orange1.1g037901m.g, orange1.1g017629m.g, orange1.1g045379m.g, orange1.1g034737m.g, orange1.1g027072m.g, orange1.1g047219m.g, orange1.1g010845m.g, orange1.1g025770m.g, orange1.1g027074m.g, orange1.1g042013m.g, orange1.1g042209m.g, orange1.1g004663m.g, orange1.1g034746m.g, orange1.1g038524m.g, orange1.1g014795m.g, orange1.1g032230m.g, orange1.1g036821m.g, orange1.1g034342m.g, orange1.1g038910m.g, orange1.1g047002m.g, orange1.1g040032m.g, orange1.1g040308m.g, orange1.1g032618m.g,
orange1.1g030759m.g, orange1.1g046380m.g, orange1.1g010193m.g, orange1.1g013278m.g, orange1.1g024265m.g, orange1.1g031680m.g, orange1.1g011494m.g, orange1.1g006141m.g, orange1.1g000258m.g, orange1.1g042999m.g, orange1.1g008637m.g, orange1.1g017901m.g, orange1.1g025588m.g, orange1.1g013935m.g, orange1.1g031898m.g, orange1.1g034135m.g, orange1.1g003663m.g, orange1.1g013280m.g, orange1.1g005031m.g, orange1.1g009516m.g, orange1.1g021661m.g, orange1.1g005003m.g, orange1.1g017410m.g, orange1.1g000624m.g, orange1.1g046141m.g,
orange1.1g033905m.g, orange1.1g018121m.g, orange1.1g006016m.g, orange1.1g038806m.g, orange1.1g048103m.g, orange1.1g007253m.g, orange1.1g041992m.g, orange1.1g043296m.g, orange1.1g013535m.g, orange1.1g021456m.g, orange1.1g036497m.g, orange1.1g044678m.g, orange1.1g047734m.g, orange1.1g014829m.g, orange1.1g008290m.g, orange1.1g035597m.g, orange1.1g023572m.g
